Pathway: C5-Branched dibasic acid metabolism - Mycobacterium burgundiense
KEGG pathway mbug00660
Organism: Mycobacterium burgundiense (Prokaryotes > Bacteria > Actinomycetota > Mycolicibacterium)
Genes are placed on KEGG's reference pathway by orthology. The organism may not use every step.
Only part of this genome's gene assignments is listed here.
Class: Metabolism > Carbohydrate metabolism

[Isoleucine biosynthesis, pyruvate => 2-oxobutanoate (module M00535, partly present)]
1. Pyruvate => (R)-2-Methylmalate. Reaction R07399.
2. (R)-2-Methylmalate <=> 2-Methylmaleate. (R)-2-Methylmalate <=> 2-Methylmaleate + H2O (R03896, EC 4.2.1.35). Catalysed by 3-isopropylmalate/(R)-2-methylmalate dehydratase large subunit: leuC (MU0053_003258); 3-isopropylmalate/(R)-2-methylmalate dehydratase small subunit: leuD (MU0053_003257).
3. 2-Methylmaleate <=> D-erythro-3-Methylmalate. 2-Methylmaleate + H2O <=> D-erythro-3-Methylmalate (R03898, EC 4.2.1.35). Catalysed by 3-isopropylmalate/(R)-2-methylmalate dehydratase large subunit: leuC; 3-isopropylmalate/(R)-2-methylmalate dehydratase small subunit: leuD.
4. D-erythro-3-Methylmalate <=> 2-Oxobutanoate. 2-Oxobutanoate + CO2 + NADH + H+ <=> D-erythro-3-Methylmalate + NAD+ (R00994, EC 1.1.1.85). Catalysed by 3-isopropylmalate dehydrogenase: MU0053_003270.

[Further reactions]
- Pyruvate => (S)-2-Acetolactate. (S)-2-Acetolactate + CO2 <=> 2 Pyruvate (R00226, EC 2.2.1.6). Catalysed by acetolactate synthase I/II/III large subunit: MU0053_000471, MU0053_002248, MU0053_002284, MU0053_003275; acetolactate synthase I/III small subunit: ilvN (MU0053_003274).
- Itaconate <=> Itaconyl-CoA. ATP + Itaconate + CoA <=> ADP + Orthophosphate + Itaconyl-CoA (R02404, EC 6.2.1.5). Catalysed by succinyl-CoA synthetase alpha subunit: sucD (MU0053_000811); succinyl-CoA synthetase beta subunit: sucC (MU0053_000810).
- Itaconyl-CoA <=> Itaconate. Succinyl-CoA + Itaconate <=> Succinate + Itaconyl-CoA (R02407, EC 2.8.3.-). Catalysed by itaconate CoA-transferase: MU0053_001451.
- (S)-2-Methylmalate <=> (3S)-Citramalyl-CoA. Succinyl-CoA + (S)-2-Methylmalate <=> Succinate + (3S)-Citramalyl-CoA (R03154, EC 2.8.3.22). Catalysed by itaconate CoA-transferase: MU0053_001451.
